Organism: Arabidopsis halleri
Source: PlantRegMap
Method: promoter motif matches that lie in conserved elements or pass the FunTFBS conservation filter

Targets with a functional binding site (FunTFBS) (39):
Araha.0118s0004, Araha.0298s0004, Araha.0437s0001, Araha.0769s0006, Araha.10136s0007, Araha.10371s0011, Araha.11615s0005, Araha.11909s0002, Araha.12285s0005, Araha.12285s0006, Araha.12786s0005, Araha.13019s0002, Araha.13660s0009, Araha.14613s0001, Araha.15891s0001, Araha.16357s0003, Araha.1735s0007, Araha.17390s0006, Araha.17390s0007, Araha.17420s0008, Araha.18479s0005, Araha.18528s0005, Araha.2084s0006, Araha.23368s0017, Araha.2471s0002,
Araha.25051s0007, Araha.25099s0006, Araha.2690s0003, Araha.28944s0004, Araha.3105s0039, Araha.4168s0005, Araha.4197s0023, Araha.47651s0002, Araha.5556s0002, Araha.6810s0003, Araha.7279s0007, Araha.7640s0004, Araha.8678s0010, Araha.9764s0007

Targets with a motif in a conserved element (105):
Araha.8312s0004, Araha.10536s0002, Araha.25327s0002, Araha.12619s0009, Araha.5667s0004, Araha.19926s0002, Araha.10976s0017, Araha.26208s0003, Araha.57288s0006, Araha.2788s0005, Araha.5618s0005, Araha.6366s0010, Araha.17470s0005, Araha.7100s0006, Araha.7305s0004, Araha.30341s0002, Araha.16313s0003, Araha.19888s0006, Araha.32332s0004, Araha.8926s0004, Araha.23701s0002, Araha.6102s0006, Araha.1971s0015, Araha.5366s0011, Araha.66739s0003,
Araha.9462s0004, Araha.0665s0005, Araha.18894s0009, Araha.1057s0004, Araha.5092s0013, Araha.11949s0004, Araha.1197s0005, Araha.12970s0004, Araha.3440s0005, Araha.1654s0005, Araha.9920s0006, Araha.27810s0008, Araha.3287s0010, Araha.2632s0001, Araha.3451s0007, Araha.24650s0007, Araha.8974s0002, Araha.0550s0022, Araha.4881s0005, Araha.7962s0011, Araha.17718s0003, Araha.3975s0002, Araha.9453s0002, Araha.24710s0005, Araha.1835s0011,
Araha.11756s0235, Araha.29475s0005, Araha.2977s0006, Araha.32566s0002, Araha.18756s0004, Araha.21866s0004, Araha.2017s0004, Araha.16597s0007, Araha.23826s0002, Araha.23368s0001, Araha.1264s0001, Araha.22556s0007, Araha.19538s0002, Araha.18004s0005, Araha.47494s0004, Araha.4365s0001, Araha.21362s0004, Araha.8306s0012, Araha.6003s0010, Araha.1612s0029, Araha.3417s0004, Araha.4414s0018, Araha.31673s0008, Araha.13516s0015, Araha.19926s0007,
Araha.13178s0014, Araha.15805s0003, Araha.5599s0009, Araha.9679s0002, Araha.0550s0001, Araha.12691s0002, Araha.4235s0010, Araha.4280s0008, Araha.7254s0007, Araha.15521s0005, Araha.3845s0005, Araha.21866s0003, Araha.18871s0001, Araha.0403s0011, Araha.2471s0012, Araha.15447s0002, Araha.4965s0005, Araha.3287s0004, Araha.6365s0004, Araha.11357s0007, Araha.7365s0004, Araha.16775s0001, Araha.8816s0004, Araha.17267s0002, Araha.28943s0003,
Araha.0550s0021, Araha.3845s0004, Araha.10723s0004, Araha.6867s0001, Araha.35673s0001

Regulon: Araha.9570s0009 targets
